# alpha-Linolenic acid metabolism - Chryseobacterium lactis
KEGG pathway clac00592
Organism: Chryseobacterium lactis (Prokaryotes > Bacteria > Bacteroidota > Chryseobacterium)
Projected from a reference pathway through KEGG orthologs, so not all of it need apply to this organism.
Class: Metabolism > Lipid metabolism

[Reactions]
  3-Oxo-OPC8-CoA => OPC6-CoA. OPC6-CoA + Acetyl-CoA <=> CoA + 3-Oxo-OPC8-CoA (R07891, EC 2.3.1.16). Catalysed by acetyl-CoA acyltransferase: EG342_16895.
  3-Oxo-OPC6-CoA => OPC4-CoA. OPC4-CoA + Acetyl-CoA <=> CoA + 3-Oxo-OPC6-CoA (R07895, EC 2.3.1.16). Catalysed by acetyl-CoA acyltransferase: EG342_16895.
  3-Oxo-OPC4-CoA => (+)-7-Isojasmonic acid CoA. (+)-7-Isojasmonic acid CoA + Acetyl-CoA <=> CoA + 3-Oxo-OPC4-CoA (R07899, EC 2.3.1.16). Catalysed by acetyl-CoA acyltransferase: EG342_16895.
